Organism: Flavobacterium crassostreae. Proteins placed by automatic annotation (unreviewed entries).

Sub-pathway: UDP from UMP (UMPK route)
Step 1 of 1: UMP kinase (EC 2.7.4.22). Genes: pyrH (LPBF_05145, A0A1B9E5X8)
  UMP + ATP = UDP + ADP [RHEA:24400]

Sub-pathway: CTP from UDP
Step 2 of 2: CTP synthase (glutamine hydrolyzing) (EC 6.3.4.2). Genes: pyrG (LPBF_02600, A0A1B9E910)
  UTP + L-glutamine + ATP + H2O = CTP + L-glutamate + ADP + phosphate + 2 H(+) [RHEA:26426]
  UTP + NH4(+) + ATP = CTP + ADP + phosphate + 2 H(+) [RHEA:16597]
  L-glutamine + H2O = L-glutamate + NH4(+) [RHEA:15889]

Pathway: CTP biosynthesis via de novo pathway (pyrimidine metabolism) in Flavobacterium crassostreae.
